Galactose metabolism in Lactobacillus rhamnosus ERR1203919
Subsystem of AGORA2 Lactobacillus rhamnosus ERR1203919, a genome-scale metabolic model of Lactobacillus rhamnosus ERR1203919, version 2.01. It holds 12 reactions and 14 genes.
Reactions are grouped by the subsystem they have in other AGORA2 strains.

1. 6-phospho-beta-galactosidase (6PGALSZ), EC 3.2.1.85
   H2O + Lactose 6-phosphate <=> 6-Phospho-D-galactose + D-glucose  (cytoplasm)

2. 6-phospho-beta-galactosidase (6PGALSZ2i), EC 3.2.1.85
   H2O + Lactose 6-phosphate <=> 6-Phospho-D-galactose + beta D-glucose  (cytoplasm)
   Genes: ERR1203919.contigs.RAST.CDS.5 or ERR1203919.contigs.RAST.CDS.2637 or ERR1203919.contigs.RAST.CDS.2958
   MetaNetX MNXR59466

3. galactose-6-phosphate isomerase (GAL6PI), EC 5.3.1.26
   6-Phospho-D-galactose <=> D-Tagatose 6-phosphate  (cytoplasm)
   Genes: ERR1203919.contigs.RAST.CDS.2618 or ERR1203919.contigs.RAST.CDS.2619
   MetaNetX MNXR55526

4. Ketohexokinase (D-Tagatose) (KHK3)
   ATP + D-tagatose => ADP + H+ + D-Tagatose 1-phosphate  (cytoplasm)
   MetaNetX MNXR100938

5. D-Tagatose 1-Phosphate D-Glyceraldehyde-3-Phosphate-Lyase (FBA5)
   D-Tagatose 1-phosphate <=> Dihydroxyacetone phosphate + D-Glyceraldehyde  (cytoplasm)
   MetaNetX MNXR99463

6. Tagatose-bisphosphate aldolase (TGBPA), EC 4.1.2.40
   D-Tagatose 1,6-biphosphate <=> Dihydroxyacetone phosphate + Glyceraldehyde 3-phosphate  (cytoplasm)
   Genes: ERR1203919.contigs.RAST.CDS.2863 or ERR1203919.contigs.RAST.CDS.2620 or ERR1203919.contigs.RAST.CDS.1957
   MetaNetX MNXR51075

7. b-galactosidase (LACZ), EC 3.2.1.23
   H2O + Lactose => D-Galactose + D-glucose  (cytoplasm)
   Genes: ERR1203919.contigs.RAST.CDS.2944
   MetaNetX MNXR93705

8. Galactokinase (GALK), EC 2.7.1.6
   ATP + D-Galactose => ADP + D-galactopyranose 1-phosphate + H+  (cytoplasm)
   Genes: ERR1203919.contigs.RAST.CDS.2634
   MetaNetX MNXR32659

9. Galactose-1-Phosphate Uridylyltransferase (GALT), EC 2.7.7.10, 2.7.7.64
   D-galactopyranose 1-phosphate + H+ + UTP <=> Diphosphate + UDP-D-galactose(2-)  (cytoplasm)
   Genes: ERR1203919.contigs.RAST.CDS.2632
   Rhea 14212; KEGG R00502; MetaNetX MNXR100014

10. UDPglucose 4-Epimerase (UDPG4E), EC 5.1.3.2
   UDPglucose <=> UDP-D-galactose(2-)  (cytoplasm)
   Genes: ERR1203919.contigs.RAST.CDS.871 or ERR1203919.contigs.RAST.CDS.2633
   KEGG R00291; MetaNetX MNXR105057

11. UDPglucose-Hexose-1-Phosphate Uridylyltransferase (UGLT), EC 2.7.7.12
   D-galactopyranose 1-phosphate + UDPglucose <=> D-Glucose 1-phosphate + UDP-D-galactose(2-)  (cytoplasm)
   KEGG R00955; MetaNetX MNXR105090

12. UTP-Glucose-1-Phosphate Uridylyltransferase (GALU), EC 2.7.7.9
   D-Glucose 1-phosphate + H+ + UTP <=> Diphosphate + UDPglucose  (cytoplasm)
   Genes: ERR1203919.contigs.RAST.CDS.1576
   MetaNetX MNXR69105

Genes: ERR1203919.contigs.RAST.CDS.5, ERR1203919.contigs.RAST.CDS.2637, ERR1203919.contigs.RAST.CDS.2958, ERR1203919.contigs.RAST.CDS.2618, ERR1203919.contigs.RAST.CDS.2619, ERR1203919.contigs.RAST.CDS.2634, ERR1203919.contigs.RAST.CDS.2632, ERR1203919.contigs.RAST.CDS.1576, ERR1203919.contigs.RAST.CDS.2944, ERR1203919.contigs.RAST.CDS.2863, ERR1203919.contigs.RAST.CDS.2620, ERR1203919.contigs.RAST.CDS.1957, ERR1203919.contigs.RAST.CDS.871, ERR1203919.contigs.RAST.CDS.2633